L-ascorbate biosynthesis in Streptomyces bingchenggensis BCW-1

Class: Cofactor biosynthesis. Proteins placed by automatic annotation (unreviewed entries).

Other members. Genes: SBI_03273 (D7C8K5)
